EMBL GEMs Flavobacterium gilvum EM1308: Valine, leucine, and isoleucine metabolism
Organism: Flavobacterium gilvum EM1308
19 reactions and 20 genes.
The model file names no subsystems; reactions are grouped by the subsystem or pathway that their identifiers have in BiGG, VMH, KEGG or MetaCyc, so a group may be only a fragment of its pathway.

reaction | equation | compartment | EC | gene rule | PMID
3HBCOAHL: 3-hydroxyisobutyryl-CoA hydrolase | H2O + (S)-3-Hydroxyisobutyryl-CoA → CoA + H+ + 3-Hydroxy-2-methylpropanoate | cytosol | 3.1.2.4 | - | -
ACLS: Acetolactate synthase | H+ + 2 Pyruvate → (S)-2-Acetolactate + CO2 | cytosol | 2.2.1.6 | (WP_035638704.1 and WP_051877844.1) or (WP_051877653.1 and WP_051877844.1) | -
KARA1: Ketol-acid reductoisomerase (2,3-dihydroxy-3-methylbutanoate) | (R)-2,3-Dihydroxy-3-methylbutanoate + NADP+ ⇌ (S)-2-Acetolactate + H+ + NADPH | cytosol | 1.1.1.86 | WP_035638707.1 | -
ACOADH2: Acyl CoA dehydrogenase  isobutyryl CoA | O2 + 2 Isobutyryl-CoA → 2 H2O + 2 2-Methylprop-2-enoyl-CoA | cytosol | 1.3.99.2 | WP_035638933.1 or WP_035639378.1 | -
DHAD1: Dihydroxy-acid dehydratase (2,3-dihydroxy-3-methylbutanoate) | (R)-2,3-Dihydroxy-3-methylbutanoate → 3-Methyl-2-oxobutanoate + H2O | cytosol | 4.2.1.9 | WP_035636859.1 or WP_035638700.1 or WP_035640166.1 | -
IPPS: 2-isopropylmalate synthase | 3-Methyl-2-oxobutanoate + Acetyl-CoA + H2O → 3-Carboxy-3-hydroxy-4-methylpentanoate + CoA + H+ | cytosol | 2.3.3.13 | WP_035633017.1 or WP_051877843.1 | -
IPPMIb: 2-isopropylmalate hydratase | 2-Isopropylmaleate + H2O ⇌ 3-Carboxy-3-hydroxy-4-methylpentanoate | cytosol | 4.2.1.33 | WP_035633008.1 or (WP_035633008.1 and WP_035633011.1) | -
VALDHr: Valine dehydrogenase | H2O + NAD+ + L-Valine ⇌ 3-Methyl-2-oxobutanoate + H+ + NADH + Ammonium | cytosol | 1.4.1.23, 1.4.1.9 | WP_035637693.1 | -
VALTA: Valine transaminase | 2-Oxoglutarate + L-Valine ⇌ 3-Methyl-2-oxobutanoate + L-Glutamate | cytosol | 2.6.1.6 | WP_035637630.1 or WP_035640136.1 | -
ILETA: Isoleucine transaminase | 2-Oxoglutarate + L-Isoleucine ⇌ (S)-3-Methyl-2-oxopentanoate + L-Glutamate | cytosol | 2.6.1.42 | WP_035637630.1 or WP_035640136.1 | -
LEUTA: Leucine transaminase | 2-Oxoglutarate + L-Leucine ⇌ 4-Methyl-2-oxopentanoate + L-Glutamate | cytosol | 2.6.1.67 | WP_035637630.1 or WP_035640136.1 | -
LLEUDr: L leucine dehydrogenase | H2O + L-Leucine + NAD+ ⇌ 4-Methyl-2-oxopentanoate + H+ + NADH + Ammonium | cytosol | 1.4.1.9 | WP_035637693.1 | -
IPMD: 3-isopropylmalate dehydrogenase | 3-Carboxy-2-hydroxy-4-methylpentanoate + NAD+ → 3-Carboxy-4-methyl-2-oxopentanoate + H+ + NADH | cytosol | 1.1.1.85 | WP_035633020.1 or WP_035638697.1 | -
OMCDC: 2-Oxo-4-methyl-3-carboxypentanoate decarboxylation | 3-Carboxy-4-methyl-2-oxopentanoate + H+ → 4-Methyl-2-oxopentanoate + CO2 | cytosol | 1.1.1.85 | none (spontaneous) | -
IPPMIa: 3-isopropylmalate dehydratase | 3-Carboxy-2-hydroxy-4-methylpentanoate ⇌ 2-Isopropylmaleate + H2O | cytosol | 4.2.1.33 | WP_035633008.1 or (WP_035633008.1 and WP_035633011.1) | -
THRD_L: L-threonine deaminase | L-Threonine → 2-Oxobutanoate + Ammonium | cytosol | 4.3.1.19 | WP_035634533.1 or WP_035635707.1 | -
ACHBS: 2-aceto-2-hydroxybutanoate synthase | 2-Oxobutanoate + H+ + Pyruvate → (S)-2-Aceto-2-hydroxybutanoate + CO2 | cytosol | 2.2.1.6 | (WP_035638704.1 and WP_051877844.1) or (WP_051877653.1 and WP_051877844.1) | -
KARA2: Ketol-acid reductoisomerase (2-Acetolactate) | (S)-2-Aceto-2-hydroxybutanoate + H+ + NADPH ⇌ (R)-2,3-Dihydroxy-3-methylpentanoate + NADP+ | cytosol | 1.1.1.86 | WP_035638707.1 | -
DHAD2: Dihydroxy-acid dehydratase (2,3-dihydroxy-3-methylpentanoate) | (R)-2,3-Dihydroxy-3-methylpentanoate → (S)-3-Methyl-2-oxopentanoate + H2O | cytosol | 4.2.1.9 | WP_035636859.1 or WP_035638700.1 or WP_035640166.1 | -

Genes: WP_035638704.1, WP_051877844.1, WP_051877653.1, WP_035638933.1, WP_035639378.1, WP_035636859.1, WP_035638700.1, WP_035640166.1, WP_035637630.1, WP_035640136.1, WP_035633020.1, WP_035638697.1, WP_035633008.1, WP_035633011.1, WP_035633017.1, WP_051877843.1, WP_035638707.1, WP_035637693.1, WP_035634533.1, WP_035635707.1